Cysteine and methionine metabolism - Streptomyces koelreuteriae
KEGG pathway skg00270
Organism: Streptomyces koelreuteriae (Prokaryotes > Bacteria > Actinomycetota > Streptomyces)
Genes are placed on KEGG's reference pathway by orthology. The organism may not use every step.
Class: Metabolism > Amino acid metabolism

Cysteine and methionine are sulfur-containing amino acids. Cysteine is synthesized from serine through different pathways in different organism groups. In bacteria and plants, cysteine is converted from serine (via acetylserine) by transfer of hydrogen sulfide. In animals, methionine-derived homocysteine is used as sulfur source and its condensation product with serine (cystathionine) is converted to cysteine. Cysteine is metabolized to pyruvate in multiple routes. Methionine is an essential amino acid, which animals cannot synthesize. In bacteria and plants, methionine is synthesized from aspartate. S-Adenosylmethionine (SAM), synthesized from methionine and ATP, is a methyl group donor in many important transfer reactions including DNA methylation for regulation of gene expression. SAM may also be used to regenerate methionine in the methionine salvage pathway.

## Methionine biosynthesis, aspartate => homoserine => methionine (module M00017, complete in this genome)
1) L-Aspartate => 4-Phospho-L-aspartate. ATP + L-Aspartate <=> ADP + 4-Phospho-L-aspartate (R00480, EC 2.7.2.4). Catalysed by aspartate kinase: KJK29_16715.
2) 4-Phospho-L-aspartate => L-Aspartate 4-semialdehyde. L-Aspartate 4-semialdehyde + Orthophosphate + NADP+ <=> 4-Phospho-L-aspartate + NADPH + H+ (R02291, EC 1.2.1.11). Catalysed by aspartate-semialdehyde dehydrogenase: KJK29_16710, KJK29_24970.
3) L-Aspartate 4-semialdehyde <=> L-Homoserine. L-Homoserine + NAD+ <=> L-Aspartate 4-semialdehyde + NADH + H+ (R01773, EC 1.1.1.3). Catalysed by homoserine dehydrogenase: KJK29_11015. Alternatively: L-Homoserine + NADP+ <=> L-Aspartate 4-semialdehyde + NADPH + H+ (R01775, EC 1.1.1.3). Catalysed by homoserine dehydrogenase: KJK29_11015.
4) L-Homoserine <=> O-Succinyl-L-homoserine. Succinyl-CoA + L-Homoserine <=> CoA + O-Succinyl-L-homoserine (R01777, EC 2.3.1.46). Catalysed by homoserine O-acetyltransferase/O-succinyltransferase: KJK29_00520.
5) O-Succinyl-L-homoserine => L-Cystathionine. O-Succinyl-L-homoserine + L-Cysteine <=> L-Cystathionine + Succinate (R03260, EC 2.5.1.48). Catalysed by cystathionine gamma-synthase: KJK29_12625.
6) From the product of step 3: L-Homoserine => O-Phospho-L-homoserine. ATP + L-Homoserine <=> ADP + O-Phospho-L-homoserine (R01771, EC 2.7.1.39). Catalysed by homoserine kinase: KJK29_11005.
7) O-Phospho-L-homoserine => L-Cystathionine. Reaction R13363. No gene is listed for this step.
8) L-Cystathionine => L-Homocysteine. L-Cystathionine + H2O <=> L-Homocysteine + Ammonia + Pyruvate (R01286, EC 4.4.1.13). Catalysed by cysteine-S-conjugate beta-lyase: KJK29_01475.
9) L-Homocysteine => L-Methionine. 5-Methyltetrahydrofolate + L-Homocysteine <=> Tetrahydrofolate + L-Methionine (R00946, EC 2.1.1.13). Catalysed by 5-methyltetrahydrofolate--homocysteine methyltransferase: metH (KJK29_31045). Alternatively: 5-Methyltetrahydropteroyltri-L-glutamate + L-Homocysteine <=> Tetrahydropteroyltri-L-glutamate + L-Methionine (R04405, EC 2.1.1.14). Catalysed by 5-methyltetrahydropteroyltriglutamate--homocysteine methyltransferase: metE (KJK29_02355).

## Cysteine biosynthesis, homocysteine + serine => cysteine (module M00338, complete in this genome)
1) L-Serine + L-Homocysteine => L-Cystathionine. L-Serine + L-Homocysteine <=> L-Cystathionine + H2O (R01290, EC 4.2.1.22). Catalysed by cystathionine beta-synthase: KJK29_22605.
2) L-Cystathionine <=> L-Cysteine. L-Cystathionine + H2O <=> L-Cysteine + Ammonia + 2-Oxobutanoate (R01001, EC 4.4.1.1). Catalysed by cystathionine gamma-lyase: KJK29_18925.

## Methionine degradation (module M00035, partly present)
1) L-Methionine => S-Adenosyl-L-methionine. Orthophosphate + Diphosphate + S-Adenosyl-L-methionine <=> ATP + L-Methionine + H2O (R00177, EC 2.5.1.6). Catalysed by S-adenosylmethionine synthetase: metK (KJK29_32040).
2) S-Adenosyl-L-methionine => S-Adenosyl-L-homocysteine. Reaction R04858. No gene is listed for this step.
3) S-Adenosyl-L-homocysteine => L-Homocysteine. S-Adenosyl-L-homocysteine + H2O <=> Adenosine + L-Homocysteine (R00192, EC 3.13.2.1). Catalysed by adenosylhomocysteinase: ahcY (KJK29_22910).
4) L-Serine + L-Homocysteine => L-Cystathionine. Reaction R01290 (KJK29_22605), as in step 1 of module M00338.

## Further reactions
* S-Adenosylmethioninamine => 5'-Methylthioadenosine. S-Adenosylmethioninamine + Putrescine <=> 5'-Methylthioadenosine + Spermidine (R01920, EC 2.5.1.16). Catalysed by spermidine synthase: KJK29_16925.
* 5'-Methylthioadenosine => S-Methyl-5-thio-D-ribose 1-phosphate. 5'-Methylthioadenosine + Orthophosphate <=> Adenine + S-Methyl-5-thio-D-ribose 1-phosphate (R01402, EC 2.4.2.28). Catalysed by 5'-methylthioadenosine phosphorylase: KJK29_22020; purine-nucleoside/S-methyl-5'-thioadenosine phosphorylase / adenosine deaminase: pgeF (KJK29_28510).
* S-Methyl-5-thio-D-ribose 1-phosphate <=> S-Methyl-5-thio-D-ribulose 1-phosphate (R04420, EC 5.3.1.23). Catalysed by methylthioribose-1-phosphate isomerase: mtnA (KJK29_22970).
* O-Acetyl-L-serine + Hydrogen sulfide => L-Cysteine. O-Acetyl-L-serine + Hydrogen sulfide <=> L-Cysteine + Acetate (R00897, EC 2.5.1.47). Catalysed by cysteine synthase: KJK29_35850.
* Methanethiol => L-Methionine. O-Acetyl-L-homoserine + Methanethiol <=> L-Methionine + Acetate (R00651, EC 2.5.1.49). Catalysed by O-acetylhomoserine (thiol)-lyase: KJK29_00515.
* 5'-Methylthioadenosine => 5'-S-Methyl-5'-thioinosine. 5'-Methylthioadenosine + H2O <=> 5'-S-Methyl-5'-thioinosine + Ammonia (R09660, EC 3.5.4.31). Catalysed by 5-methylthioadenosine/S-adenosylhomocysteine deaminase: KJK29_29110.
* L-Homocysteine => L-Methionine. S-Methyl-L-methionine + L-Homocysteine <=> 2 L-Methionine (R11063, EC 2.1.1.10). Catalysed by homocysteine S-methyltransferase: mmuM (KJK29_06630).
* S-Inosyl-L-homocysteine => S-Adenosyl-L-homocysteine. S-Adenosyl-L-homocysteine + H2O <=> S-Inosyl-L-homocysteine + Ammonia (R00193, EC 3.5.4.28). Catalysed by 5-methylthioadenosine/S-adenosylhomocysteine deaminase: KJK29_29110.
* L-Homoserine => O-Acetyl-L-homoserine. Acetyl-CoA + L-Homoserine <=> CoA + O-Acetyl-L-homoserine (R01776, EC 2.3.1.31). Catalysed by homoserine O-acetyltransferase/O-succinyltransferase: KJK29_00520.
* O-Acetyl-L-homoserine => L-Homocysteine. O-Acetyl-L-homoserine + Hydrogen sulfide <=> L-Homocysteine + Acetate (R01287, EC 2.5.1.49). Catalysed by O-acetylhomoserine (thiol)-lyase: KJK29_00515.
* O-Acetyl-L-homoserine => L-Homocysteine. O-Acetyl-L-homoserine + Thiosulfate + Thioredoxin + H+ <=> L-Homocysteine + Sulfite + Thioredoxin disulfide + Acetate (R02026). Catalysed by cystathionine gamma-synthase: KJK29_12625; O-acetylhomoserine (thiol)-lyase: KJK29_00515.
* O-Acetyl-L-homoserine => L-Cystathionine. O-Acetyl-L-homoserine + L-Cysteine <=> L-Cystathionine + Acetate (R03217, EC 2.5.1.48). Catalysed by cystathionine gamma-synthase: KJK29_12625.
* O-Succinyl-L-homoserine => 2-Oxobutanoate. O-Succinyl-L-homoserine + H2O <=> 2-Oxobutanoate + Succinate + Ammonia (R00999, EC 2.5.1.48). Catalysed by cystathionine gamma-synthase: KJK29_12625.
* 2-Oxobutanoate <=> (S)-2-Aminobutanoate. (S)-2-Aminobutanoate + 2-Oxoglutarate <=> 2-Oxobutanoate + L-Glutamate (R10991, EC 2.6.1.42). Catalysed by branched-chain amino acid aminotransferase: KJK29_10015, KJK29_31635.
* (S)-2-Aminobutanoate => gamma-L-Glutamyl-L-2-aminobutyrate. ATP + L-Glutamate + (S)-2-Aminobutanoate <=> ADP + Orthophosphate + gamma-L-Glutamyl-L-2-aminobutyrate (R10993, EC 6.3.2.2). Catalysed by glutamate---cysteine ligase: egtA (KJK29_03090).
* O-Succinyl-L-homoserine => L-Homocysteine. O-Succinyl-L-homoserine + Hydrogen sulfide <=> L-Homocysteine + Succinate (R01288, EC 2.5.1.48). Catalysed by cystathionine gamma-synthase: KJK29_12625.
* L-Cysteine <=> Pyruvate. L-Cysteine + H2O <=> Hydrogen sulfide + Pyruvate + Ammonia (R00782, EC 4.4.1.1, 4.4.1.13). Catalysed by cystathionine gamma-lyase: KJK29_18925; cysteine-S-conjugate beta-lyase: KJK29_01475.
* 3-Sulfino-L-alanine => 3-Sulfinylpyruvate. 3-Sulfino-L-alanine + 2-Oxoglutarate <=> 3-Sulfinylpyruvate + L-Glutamate (R02619, EC 2.6.1.1). Catalysed by aspartate aminotransferase: KJK29_02470, KJK29_14380.
* Mercaptopyruvate => Pyruvate. Mercaptopyruvate + Thioredoxin <=> Hydrogen sulfide + Pyruvate + Thioredoxin disulfide (R03105, EC 2.8.1.2). Catalysed by thiosulfate/3-mercaptopyruvate sulfurtransferase: KJK29_01050, KJK29_08470, KJK29_20295.
* L-Cysteine <=> Mercaptopyruvate. L-Cysteine + 2-Oxoglutarate <=> Mercaptopyruvate + Glutamate (R00896, EC 2.6.1.1). Catalysed by aspartate aminotransferase: KJK29_02470, KJK29_14380.
* L-Cysteate <=> 3-Sulfopyruvate. L-Cysteate + 2-Oxoglutarate <=> 3-Sulfopyruvate + L-Glutamate (R02433, EC 2.6.1.1). Catalysed by aspartate aminotransferase: KJK29_02470, KJK29_14380.
* L-Cystine => Thiocysteine. L-Cystine + H2O <=> Pyruvate + Ammonia + Thiocysteine (R02408, EC 4.4.1.1, 4.4.1.13). Catalysed by cystathionine gamma-lyase: KJK29_18925; cysteine-S-conjugate beta-lyase: KJK29_01475.
* L-Serine => Dehydroalanine. L-Serine <=> Dehydroalanine + H2O (R00590, EC 4.3.1.17). Catalysed by L-serine dehydratase: KJK29_10330.
* O-Phospho-L-serine <=> 3-Phosphonooxypyruvate. O-Phospho-L-serine + 2-Oxoglutarate <=> 3-Phosphonooxypyruvate + L-Glutamate (R04173, EC 2.6.1.52). Catalysed by phosphoserine aminotransferase: KJK29_10355, serC (KJK29_21150).
* 3-Phosphonooxypyruvate <=> 3-Phospho-D-glycerate. 3-Phospho-D-glycerate + NAD+ <=> 3-Phosphonooxypyruvate + NADH + H+ (R01513, EC 1.1.1.95). Catalysed by D-3-phosphoglycerate dehydrogenase / 2-oxoglutarate reductase: serA (KJK29_10085), KJK29_25090.
* O-Phospho-L-serine => L-Cysteine. O-Phospho-L-serine + Hydrogen sulfide <=> L-Cysteine + Orthophosphate (R07274, EC 2.5.1.47). Catalysed by cysteine synthase: KJK29_35850.
* O-Phospho-L-serine => S-Sulfo-L-cysteine. O-Phospho-L-serine + Thiosulfate <=> S-Sulfo-L-cysteine + Orthophosphate (R12092, EC 2.8.5.1). Catalysed by S-sulfo-L-cysteine synthase (3-phospho-L-serine-dependent): KJK29_08050.
* 1-Aminocyclopropane-1-carboxylate => 2-Oxobutanoate. 1-Aminocyclopropane-1-carboxylate + H2O <=> 2-Oxobutanoate + Ammonia (R00997, EC 3.5.99.7). Catalysed by 1-aminocyclopropane-1-carboxylate deaminase: KJK29_29605.
* O-Acetyl-L-serine => S-Sulfo-L-cysteine. O-Acetyl-L-serine + Thiosulfate <=> S-Sulfo-L-cysteine + Acetate (R03132, EC 2.5.1.144). Catalysed by S-sulfo-L-cysteine synthase (O-acetyl-L-serine-dependent): KJK29_07790.
* (2R)-3-Sulfolactate <=> 3-Sulfopyruvate. (2R)-3-Sulfolactate + NAD+ <=> 3-Sulfopyruvate + NADH + H+ (R07136, EC 1.1.1.37). Catalysed by malate dehydrogenase: KJK29_13425.

## Modules complete in this genome
* Cysteine biosynthesis, homocysteine + serine => cysteine (M00338)
* Methionine biosynthesis, aspartate => homoserine => methionine (M00017)
